Organism: Geitlerinema PCC 7407, genome GCF_000317045.1 (Cyanobacteriota); 6 of 8 orthologous groups of one pathway present.

- UbiE, Ubiquinone/menaquinone biosynthesis C-methylase UbiE/MenG (COG2226): GEI7407_RS00245 (WP_015170121.1, 209 aa), GEI7407_RS00355 (WP_015170142.1, 308 aa), GEI7407_RS00790 (WP_041268221.1, 322 aa), GEI7407_RS00805 (WP_015170229.1, 295 aa), GEI7407_RS01985 (WP_015170449.1, 253 aa), GEI7407_RS06680 (WP_223294494.1, 230 aa), GEI7407_RS07325 (WP_015171504.1, 381 aa), GEI7407_RS07385 (WP_015171516.1, 314 aa), GEI7407_RS09135 (WP_015171858.1, 227 aa), GEI7407_RS14820 (WP_015173014.1, 354 aa), GEI7407_RS15375 (WP_015173125.1, 217 aa), GEI7407_RS15410 (WP_315863828.1, 170 aa), GEI7407_RS16590 (WP_015173358.1, 249 aa), GEI7407_RS17880 (WP_015173619.1, 209 aa), GEI7407_RS18100 (WP_015173665.1, 205 aa), GEI7407_RS19590 (WP_015172361.1, 349 aa)
- CypX, Cytochrome P450 (COG2124; EC 1.14.14.46): GEI7407_RS00185 (WP_015170110.1, 461 aa), GEI7407_RS02380 (WP_015170525.1, 438 aa)
  a C2-C8-saturated long-chain fatty acyl-[ACP] + 2 reduced [flavodoxin] + 3 O2 = 6-carboxyhexanoyl-[ACP] + a fatty aldehyde + 2 oxidized [flavodoxin] + 3 H2O + 3 H(+)
- BioF, 7-keto-8-aminopelargonate synthetase (COG0156; EC 2.3.1.47): GEI7407_RS00785 (WP_015170225.1, 391 aa), GEI7407_RS15300 (WP_015173109.1, 426 aa)
  6-carboxyhexanoyl-[ACP] + L-alanine + H(+) = (8S)-8-amino-7-oxononanoate + holo-[ACP] + CO2
- BioD, Dethiobiotin synthetase (COG0132; EC 6.3.3.3): GEI7407_RS14775 (WP_015173005.1, 227 aa)
  (7R,8S)-7,8-diammoniononanoate + CO2 + ATP = (4R,5S)-dethiobiotin + ADP + phosphate + 3 H(+)
- BioB, Biotin synthase (COG0502; EC 2.8.1.6): GEI7407_RS18285 (WP_315863853.1, 347 aa)
  (4R,5S)-dethiobiotin + (sulfur carrier)-SH + 2 reduced [2Fe-2S]-[ferredoxin] + 2 S-adenosyl-L-methionine = (sulfur carrier)-H + biotin + 2 5'-deoxyadenosine + 2 L-methionine + 2 oxidized [2Fe-2S]-[ferredoxin]
- BirA2, Biotin-protein ligase (COG0340; EC 6.3.4.15): GEI7407_RS05020 (WP_015171051.1, 283 aa)
  biotin + L-lysyl-[protein] + ATP = N(6)-biotinyl-L-lysyl-[protein] + AMP + diphosphate + H(+)
Not found in this genome: BioW (COG1424), BioA (COG0161)

Pathway or system: Biotin biosynthesis.
